Organism: Capsicum annuum
Source: MapMan bin assignment (PLAZA 5.0)

Genes assigned to this bin (1):
- CAN.G223.15

MapMan bin: Cellular respiration > oxidative phosphorylation > NADH dehydrogenase complex > module Q (electron output) > component NQO5
Identifier: 2.4.1.2.2
Parent bin: Cellular respiration > oxidative phosphorylation > NADH dehydrogenase complex > module Q (electron output)
